A KEGG organism pathway
Organism: Pullulanibacillus sp. KACC 23026 (Prokaryotes > Bacteria > Bacilli > Pullulanibacillus)
Derived from the reference map by orthology, which does not show that the pathway is active here.

[Genes]
* mutS (PU629_15450): DNA mismatch repair protein MutS [K03555]
* PU629_06090: endonuclease MutS2 [K07456]
* mutL (PU629_15445): DNA mismatch repair endonuclease MutL [K03572]
* PU629_02405: UvrD-helicase domain-containing protein [K03657; EC 5.6.2.4]
* helD (PU629_09660): RNA polymerase recycling motor HelD [K03657; EC 5.6.2.4]
* helD (PU629_11460): RNA polymerase recycling motor HelD [K03657; EC 5.6.2.4]
* PU629_14115: exodeoxyribonuclease V subunit gamma [K03657; EC 5.6.2.4]
* pcrA (PU629_20165): DNA helicase PcrA [K03657; EC 5.6.2.4]
* xseA (PU629_08155): exodeoxyribonuclease VII large subunit [K03601; EC 3.1.11.6]
* xseB (PU629_08160): exodeoxyribonuclease VII small subunit [K03602; EC 3.1.11.6]
* recJ (PU629_06850): single-stranded-DNA-specific exonuclease RecJ [K07462; EC 3.1.-.-]
* ssb (PU629_00110): single-stranded DNA-binding protein [K03111]
* dnaE (PU629_05900): DNA polymerase III subunit alpha [K02337; EC 2.7.7.7]
* PU629_15685: PolC-type DNA polymerase III [K03763; EC 2.7.7.7]
* dnaN (PU629_22445): DNA polymerase III subunit beta [K02338; EC 2.7.7.7]
* dnaX (PU629_22305): DNA polymerase III subunit gamma/tau [K02343; EC 2.7.7.7]
* holA (PU629_07560): DNA polymerase III subunit delta [K02340; EC 2.7.7.7]
* holB (PU629_22245): DNA polymerase III subunit delta' [K02341; EC 2.7.7.7]
* PU629_16860: exonuclease domain-containing protein [K02342; EC 2.7.7.7]
* ligA (PU629_20160): NAD-dependent DNA ligase LigA [K01972; EC 6.5.1.2]

Name of this pathway: Mismatch repair - Pullulanibacillus sp. KACC 23026
KEGG pathway puk03430
Class: Genetic Information Processing > Replication and repair
